Organism: Methanobrevibacter gottschalkii DSM 11977. Proteins placed by automatic annotation (unreviewed entries).

Member. Genes: EDC42_0252 (A0A3N5B5U3)
  C-terminal L-cysteinyl-[HypE protein] + carbamoyl phosphate + ATP + H2O = C-terminal S-carboxamide-L-cysteinyl-[HypE protein] + AMP + phosphate + diphosphate + H(+) [RHEA:55636]

Pathway: [NiFe] hydrogenase maturation (protein modification) in Methanobrevibacter gottschalkii DSM 11977.
